One subsystem of Path2Models BMID000000141976, a genome-scale metabolic model of Streptomyces flavogriseus (strain ATCC 33331 / DSM 40990 / IAF-45CD): 5 reactions and 7 genes.
The model assigns no subsystems; reactions are grouped by the KEGG pathway of their KEGG reaction, so a group may be only a fragment of its pathway. Arrows are two-way because the pipeline did not curate directions.

1. Chloroacetic acid halidohydrolase, EC 3.8.1.10, 3.8.1.2, 3.8.1.3, 3.8.1.9
   H(+) + glycolate + Cl(-) <=> chloroacetate + H2O  (intracellular)
   Genes: MetaCyc_GI5Y_1765_MONOMER or MetaCyc_GI5Y_2766_MONOMER or MetaCyc_GI5Y_2887_MONOMER or MetaCyc_GI5Y_3000_MONOMER

2. trans-3-Chloro-2-propene-1-ol:NAD+ oxidoreductase, EC 1.1.1.1
   H(+) + NADH(2-) + trans-3-Chloroallyl aldehyde <=> 3-chloroprop-2-en-1-ol + NAD(+)  (intracellular)
   Genes: Sfla_0508 or Sfla_0751

3. cis-3-chloro-2-propene-1-ol:NAD+ oxidoreductase, EC 1.1.1.1
   H(+) + NADH(2-) + cis-3-Chloroallyl aldehyde <=> cis-3-chloroprop-2-en-1-ol + NAD(+)  (intracellular)
   Genes: Sfla_0508 or Sfla_0751

4. toluene dioxygenase, EC 1.14.12.11
   4 H(+) + 3 Cl(-) + glyoxylate + NAD(+) <=> H(+) + NADH(2-) + trichloroethene + H2O + dioxygen  (intracellular)
   Genes: Sfla_4900

5. toluene dioxygenase, EC 1.14.12.11
   5 H(+) + 2 formate + 3 Cl(-) + NAD(+) <=> H(+) + NADH(2-) + trichloroethene + 2 H2O + dioxygen  (intracellular)
   Genes: Sfla_4900

Genes: Sfla_0508, Sfla_0751, Sfla_4900, MetaCyc_GI5Y_1765_MONOMER, MetaCyc_GI5Y_2766_MONOMER, MetaCyc_GI5Y_2887_MONOMER, MetaCyc_GI5Y_3000_MONOMER

Subsystem: Chloroalkane and chloroalkene degradation